# Butanoate metabolism - Bifidobacterium actinocoloniiforme
KEGG pathway bact00650
Organism: Bifidobacterium actinocoloniiforme (Prokaryotes > Bacteria > Actinomycetota > Bifidobacterium)
Genes are placed on KEGG's reference pathway by orthology. The organism may not use every step.
Class: Metabolism > Carbohydrate metabolism

## Reactions
* Succinate <=> Fumarate. Quinone + Succinate <=> Hydroquinone + Fumarate (R02164, EC 1.3.5.1). Catalysed by succinate dehydrogenase flavoprotein subunit: AB656_01305; succinate dehydrogenase iron-sulfur subunit: AB656_01300.
* Pyruvate => Acetyl-CoA. Acetyl-CoA + Formate <=> CoA + Pyruvate (R00212, EC 2.3.1.54). Catalysed by formate C-acetyltransferase: AB656_02595.
* Pyruvate => (S)-2-Acetolactate. (S)-2-Acetolactate + CO2 <=> 2 Pyruvate (R00226, EC 2.2.1.6). Catalysed by acetolactate synthase I/II/III large subunit: AB656_07350; acetolactate synthase I/III small subunit: AB656_07345.
* (R)-Acetoin <=> (R,R)-Butane-2,3-diol. (R,R)-Butane-2,3-diol + NAD+ <=> (R)-Acetoin + NADH + H+ (R02946, EC 1.1.1.4). Catalysed by meso-butanediol dehydrogenase / (S,S)-butanediol dehydrogenase / diacetyl reductase: AB656_00255.
* Diacetyl => (R)-Acetoin. (R)-Acetoin + NAD+ <=> Diacetyl + NADH + H+ (R02855, EC 1.1.1.303). Catalysed by meso-butanediol dehydrogenase / (S,S)-butanediol dehydrogenase / diacetyl reductase: AB656_00255.
* Diacetyl => (S)-Acetoin. Diacetyl + NADH + H+ <=> (S)-Acetoin + NAD+ (R09078, EC 1.1.1.304). Catalysed by meso-butanediol dehydrogenase / (S,S)-butanediol dehydrogenase / diacetyl reductase: AB656_00255.
* (S)-Acetoin <=> (S,S)-Butane-2,3-diol. (S,S)-Butane-2,3-diol + NAD+ <=> (S)-Acetoin + NADH + H+ (R03707, EC 1.1.1.76). Catalysed by meso-butanediol dehydrogenase / (S,S)-butanediol dehydrogenase / diacetyl reductase: AB656_00255.
* Butanal => Butanoyl-CoA. Butanal + CoA + NAD+ <=> Butanoyl-CoA + NADH + H+ (R01172, EC 1.2.1.10). Catalysed by acetaldehyde dehydrogenase / alcohol dehydrogenase: AB656_06970.
* (S)-3-Hydroxybutanoyl-CoA <=> Acetoacetyl-CoA. (S)-3-Hydroxybutanoyl-CoA + NADP+ <=> Acetoacetyl-CoA + NADPH + H+ (R01976, EC 1.1.1.157). Catalysed by 3-hydroxybutyryl-CoA dehydrogenase: AB656_05470.
* meso-2,3-Butanediol <=> (R)-Acetoin. meso-2,3-Butanediol + NAD+ <=> (R)-Acetoin + NADH + H+ (R10505, EC 1.1.1.-). Catalysed by meso-butanediol dehydrogenase / (S,S)-butanediol dehydrogenase / diacetyl reductase: AB656_00255.
